Transport, Inner Membrane in Oceaniovalibus guishaninsula JLT2003
Subsystem of EMBL GEMs Oceaniovalibus guishaninsula JLT2003, a genome-scale metabolic model of Oceaniovalibus guishaninsula JLT2003. It holds 115 reactions and 54 genes.
The model file names no subsystems; reactions are grouped by the subsystem or pathway that their identifiers have in BiGG, VMH, KEGG or MetaCyc, so a group may be only a fragment of its pathway.

reaction | equation | compartment | EC | gene rule | PMID
1,2 diacylglycerol transport via flipping (periplasm to cytoplasm, n-C12:0) | 1,2-Diacyl-sn-glycerol (didodecanoyl, n-C12:0) [periplasm] → 1,2-Diacyl-sn-glycerol (didodecanoyl, n-C12:0) [cytosol] | several | - | - | -
1,2 diacylglycerol transport via flipping (periplasm to cytoplasm, n-C14:0) | 1,2-Diacyl-sn-glycerol (ditetradecanoyl, n-C14:0) [periplasm] → 1,2-Diacyl-sn-glycerol (ditetradecanoyl, n-C14:0) [cytosol] | several | - | - | -
1,2 diacylglycerol transport via flipping (periplasm to cytoplasm, n-C14:1) | 1,2-Diacyl-sn-glycerol (ditetradec-7-enoyl, n-C14:1) [periplasm] → 1,2-Diacyl-sn-glycerol (ditetradec-7-enoyl, n-C14:1) [cytosol] | several | - | - | -
1,2 diacylglycerol transport via flipping (periplasm to cytoplasm, n-C16:0) | 1,2-Diacyl-sn-glycerol (dihexadecanoyl, n-C16:0) [periplasm] → 1,2-Diacyl-sn-glycerol (dihexadecanoyl, n-C16:0) [cytosol] | several | - | - | -
1,2 diacylglycerol transport via flipping (periplasm to cytoplasm, n-C16:1) | 1,2-Diacyl-sn-glycerol (dihexadec-9-enoyl, n-C16:1) [periplasm] → 1,2-Diacyl-sn-glycerol (dihexadec-9-enoyl, n-C16:1) [cytosol] | several | - | - | -
1,2 diacylglycerol transport via flipping (periplasm to cytoplasm, n-C18:1) | 1,2-Diacyl-sn-glycerol (dioctadec-11-enoyl, n-C18:1) [periplasm] → 1,2-Diacyl-sn-glycerol (dioctadec-11-enoyl, n-C18:1) [cytosol] | several | - | - | -
2-Acyl-sn-glycero-3-phosphatidate (n-C14:1) transporter via facilitated diffusion (periplasm) | 2-tetradec-7-enoyl-sn-glycerol 3-phosphate [periplasm] → 2-tetradec-7-enoyl-sn-glycerol 3-phosphate [cytosol] | several | - | - | -
2-Acyl-sn-glycero-3-phosphatidate (n-C16:1) transporter via facilitated diffusion (periplasm) | 2-hexadec-9-enoyl-sn-glycerol 3-phosphate [periplasm] → 2-hexadec-9-enoyl-sn-glycerol 3-phosphate [cytosol] | several | - | - | -
2-Acyl-sn-glycero-3-phosphatidate (n-C18:0) transporter via facilitated diffusion (periplasm) | 2-octadecanoyl-sn-glycerol 3-phosphate [periplasm] → 2-octadecanoyl-sn-glycerol 3-phosphate [cytosol] | several | - | - | -
2-Acyl-sn-glycero-3-phosphatidate (n-C18:1) transporter via facilitated diffusion (periplasm) | 2-octadec-11-enoyl-sn-glycerol 3-phosphate [periplasm] → 2-octadec-11-enoyl-sn-glycerol 3-phosphate [cytosol] | several | - | - | -
2-Acyl-sn-glycero-3-phosphoethanolamine (n-C12:0) transporter via facilitated diffusion (periplasm) | 2-Acyl-sn-glycero-3-phosphoethanolamine (n-C12:0) [periplasm] → 2-Acyl-sn-glycero-3-phosphoethanolamine (n-C12:0) [cytosol] | several | - | - | -
2-Acyl-sn-glycero-3-phosphoethanolamine (n-C14:0) transporter via facilitated diffusion (periplasm) | 2-Acyl-sn-glycero-3-phosphoethanolamine (n-C14:0) [periplasm] → 2-Acyl-sn-glycero-3-phosphoethanolamine (n-C14:0) [cytosol] | several | - | - | -
2-Acyl-sn-glycero-3-phosphoethanolamine (n-C14:1) transporter via facilitated diffusion (periplasm) | 2-Acyl-sn-glycero-3-phosphoethanolamine (n-C14:1) [periplasm] → 2-Acyl-sn-glycero-3-phosphoethanolamine (n-C14:1) [cytosol] | several | - | - | -
2-Acyl-sn-glycero-3-phosphoethanolamine (n-C16:0) transporter via facilitated diffusion (periplasm) | 2-Acyl-sn-glycero-3-phosphoethanolamine (n-C16:0) [periplasm] → 2-Acyl-sn-glycero-3-phosphoethanolamine (n-C16:0) [cytosol] | several | - | - | -
2-Acyl-sn-glycero-3-phosphoethanolamine (n-C16:1) transporter via facilitated diffusion (periplasm) | 2-Acyl-sn-glycero-3-phosphoethanolamine (n-C16:1) [periplasm] → 2-Acyl-sn-glycero-3-phosphoethanolamine (n-C16:1) [cytosol] | several | - | - | -
2-Acyl-sn-glycero-3-phosphoethanolamine (n-C18:0) transporter via facilitated diffusion (periplasm) | 2-Acyl-sn-glycero-3-phosphoethanolamine (n-C18:0) [periplasm] → 2-Acyl-sn-glycero-3-phosphoethanolamine (n-C18:0) [cytosol] | several | - | - | -
2-Acyl-sn-glycero-3-phosphoethanolamine (n-C18:1) transporter via facilitated diffusion (periplasm) | 2-Acyl-sn-glycero-3-phosphoethanolamine (n-C18:1) [periplasm] → 2-Acyl-sn-glycero-3-phosphoethanolamine (n-C18:1) [cytosol] | several | - | - | -
H+/Isovalerate symport (periplasm) | H+ [periplasm] + 3-Methylbutanoic acid [periplasm] → H+ [cytosol] + 3-Methylbutanoic acid [cytosol] | several | - | WP_007425656.1 | -
Na+/Isovalerate symport (periplasm) | Sodium [periplasm] + 3-Methylbutanoic acid [periplasm] → Sodium [cytosol] + 3-Methylbutanoic acid [cytosol] | several | - | WP_007425656.1 | -
4 hydroxyphenylacetate transport in via proton symport periplasm | H+ [periplasm] + 4-Hydroxyphenylacetate [periplasm] → H+ [cytosol] + 4-Hydroxyphenylacetate [cytosol] | several | - | - | -
Acetate reversible transport via proton symport (periplasm) | Acetate [periplasm] + H+ [periplasm] ⇌ Acetate [cytosol] + H+ [cytosol] | several | - | WP_007425656.1 | -
Na+/Acetate symport (periplasm) | Acetate [periplasm] + Sodium [periplasm] ⇌ Acetate [cytosol] + Sodium [cytosol] | several | - | WP_007425656.1 | -
D-alanyl-D-alanine (DalaDala) transport via ABC system (periplasm) | ATP [cytosol] + H2O [cytosol] + D-Alanyl-D-alanine [periplasm] → ADP [cytosol] + D-Alanyl-D-alanine [cytosol] + H+ [cytosol] + Phosphate [cytosol] | several | - | WP_007427293.1 and WP_007427294.1 and WP_007427295.1 and WP_007427296.1 and WP_007427298.1 | -
Allantoin transport in via proton symport (periplasm) | Allantoin [periplasm] + H+ [periplasm] ⇌ Allantoin [cytosol] + H+ [cytosol] | several | - | WP_007427901.1 | -
L-aspartate transport via ABC system (periplasm) | ATP [cytosol] + H2O [cytosol] + L-Aspartate [periplasm] → ADP [cytosol] + L-Aspartate [cytosol] + H+ [cytosol] + Phosphate [cytosol] | several | 3.6.3.21 | WP_007427619.1 and WP_007427620.1 and WP_007427621.1 and WP_040611018.1 | -
Butanesulfonate transport via ABC system (periplasm) | ATP [cytosol] + H2O [cytosol] + Butanesulfonate [periplasm] → ADP [cytosol] + Butanesulfonate [cytosol] + H+ [cytosol] + Phosphate [cytosol] | several | - | - | -
Butyrate transport via proton symport, reversible (periplasm) | Butyrate (n-C4:0) [periplasm] + H+ [periplasm] ⇌ Butyrate (n-C4:0) [cytosol] + H+ [cytosol] | several | - | WP_007425656.1 | -
Butyrate transport via sodium symport (periplasm) | Butyrate (n-C4:0) [periplasm] + Sodium [periplasm] → Butyrate (n-C4:0) [cytosol] + Sodium [cytosol] | several | - | WP_007425656.1 | -
Catechol transport via diffusion   periplasm | Catechol [periplasm] ⇌ Catechol [cytosol] | several | - | - | -
L-Cysteinylglycine (Cys-Gly) transport via ABC system (periplasm) | ATP [cytosol] + H2O [cytosol] + Cys-Gly [periplasm] → ADP [cytosol] + Cys-Gly [cytosol] + H+ [cytosol] + Phosphate [cytosol] | several | - | WP_007427293.1 and WP_007427294.1 and WP_007427295.1 and WP_007427296.1 and WP_007427298.1 | -
CO2 transporter via diffusion (periplasm) | CO2 [periplasm] ⇌ CO2 [cytosol] | several | - | none (spontaneous) | -
D-alanine transport in via proton symport (periplasm) | D-Alanine [periplasm] + H+ [periplasm] → D-Alanine [cytosol] + H+ [cytosol] | several | - | - | -
D-arabinose transport via proton antiport (periplasm) | H+ [periplasm] + D Arabinose [cytosol] → H+ [cytosol] + D Arabinose [periplasm] | several | - | WP_007427868.1 | -
1-deoxy-d-xyluose transport | H+ [periplasm] + 1-deoxy-D-xylulose [periplasm] → 1-deoxy-D-xylulose [cytosol] + H+ [cytosol] | several | - | - | -
Ethanesulfonate transport via ABC system (periplasm) | ATP [cytosol] + H2O [cytosol] + Ethanesulfonate [periplasm] → ADP [cytosol] + Ethanesulfonate [cytosol] + H+ [cytosol] + Phosphate [cytosol] | several | - | - | -
Ethanol reversible transport via diffusion (periplasm) | Ethanol [periplasm] ⇌ Ethanol [cytosol] | several | - | none (spontaneous) | -
Fatty-acid--CoA ligase (isobutanoate transport via vectoral Co-A coupling) | ATP [cytosol] + CoA [cytosol] + H+ [periplasm] + Isobutyrate [periplasm] → AMP [cytosol] + H+ [cytosol] + Diphosphate [cytosol] + Isobutyryl-CoA [cytosol] | several | - | WP_007427969.1 | -
Fatty-acid--CoA ligase (butanoate transport via vectoral Co-A coupling) | ATP [cytosol] + CoA [cytosol] + Butyrate (n-C4:0) [periplasm] + H+ [periplasm] → AMP [cytosol] + Butanoyl-CoA [cytosol] + H+ [cytosol] + Diphosphate [cytosol] | several | - | WP_007427969.1 | -
Fatty-acid--CoA ligase (isovalerate transport via vectoral Co-A coupling) | ATP [cytosol] + CoA [cytosol] + H+ [periplasm] + 3-Methylbutanoic acid [periplasm] → AMP [cytosol] + H+ [cytosol] + Diphosphate [cytosol] + Isovaleryl-CoA [cytosol] | several | - | WP_007427969.1 | -
Enterochelin transport2 via ABC system periplasm | ATP [cytosol] + Enterochelin [cytosol] + H2O [cytosol] → ADP [cytosol] + H+ [cytosol] + Phosphate [cytosol] + Enterochelin [periplasm] | several | - | WP_007426874.1 | -
Enterochelin transport (secretion) | Enterochelin [cytosol] + H+ [periplasm] → H+ [cytosol] + Enterochelin [periplasm] | several | - | WP_040610552.1 | -
Formate transport via diffusion (cytoplasm to periplasm) | Formate [cytosol] → Formate [periplasm] | several | - | - | -
Sn-glycerol-3-phosphocholine transport via ABC system (periplasm) | ATP [cytosol] + H2O [cytosol] + Sn-Glycero-3-phosphocholine [periplasm] → ADP [cytosol] + Sn-Glycero-3-phosphocholine [cytosol] + H+ [cytosol] + Phosphate [cytosol] | several | - | WP_007426080.1 and WP_007426081.1 and WP_007426083.1 and WP_040610561.1 | -
Sn-glycerol-3-phosphoethanolamine transport via ABC system (periplasm) | ATP [cytosol] + H2O [cytosol] + Sn-Glycero-3-phosphoethanolamine [periplasm] → ADP [cytosol] + Sn-Glycero-3-phosphoethanolamine [cytosol] + H+ [cytosol] + Phosphate [cytosol] | several | - | WP_007426080.1 and WP_007426081.1 and WP_007426083.1 and WP_040610561.1 | -
Sn-glycerol-3-phosphoglycerol transport via ABC system (periplasm) | ATP [cytosol] + H2O [cytosol] + Glycerophosphoglycerol [periplasm] → ADP [cytosol] + Glycerophosphoglycerol [cytosol] + H+ [cytosol] + Phosphate [cytosol] | several | - | WP_007426080.1 and WP_007426081.1 and WP_007426083.1 and WP_040610561.1 | -
D-glucose transport via ABC system (periplasm) | ATP [cytosol] + H2O [cytosol] + D-Glucose [periplasm] → ADP [cytosol] + D-Glucose [cytosol] + H+ [cytosol] + Phosphate [cytosol] | several | 3.6.3.17 | WP_007425792.1 and WP_007425793.1 and WP_007425794.1 and WP_007425795.1 | -
L-glutamate transport via ABC system (periplasm) | ATP [cytosol] + H2O [cytosol] + L-Glutamate [periplasm] → ADP [cytosol] + L-Glutamate [cytosol] + H+ [cytosol] + Phosphate [cytosol] | several | 3.6.3.21 | WP_007427619.1 and WP_007427620.1 and WP_007427621.1 and WP_040611018.1 | -
Glycine betaine transport via ABC system (periplasm) | ATP [cytosol] + H2O [cytosol] + Glycine betaine [periplasm] → ADP [cytosol] + Glycine betaine [cytosol] + H+ [cytosol] + Phosphate [cytosol] | several | - | WP_007425664.1 and WP_007425665.1 and WP_007425668.1 | -
Sn-Glycerol 2-phosphate transport via ABC system (periplasm) | ATP [cytosol] + H2O [cytosol] + Glycerol 2-phosphate [periplasm] → ADP [cytosol] + Glycerol 2-phosphate [cytosol] + H+ [cytosol] + Phosphate [cytosol] | several | - | WP_007426080.1 and WP_007426081.1 and WP_007426083.1 and WP_040610561.1 | -
Sn-Glycerol 3-phosphate transport via ABC system (periplasm) | ATP [cytosol] + H2O [cytosol] + Glycerol 3-phosphate [periplasm] → ADP [cytosol] + Glycerol 3-phosphate [cytosol] + H+ [cytosol] + Phosphate [cytosol] | several | 3.6.3.20 | WP_007426080.1 and WP_007426081.1 and WP_007426083.1 and WP_040610561.1 | -
Glycerol transport via channel (periplasm) | Glycerol [cytosol] ⇌ Glycerol [periplasm] | several | - | none (spontaneous) | -
H2O transport via diffusion (periplasm) | H2O [periplasm] ⇌ H2O [cytosol] | several | - | none (spontaneous) | -
Hexanoate transport via proton symport, reversible (periplasm) | H+ [periplasm] + Hexanoate (n-C6:0) [periplasm] ⇌ H+ [cytosol] + Hexanoate (n-C6:0) [cytosol] | several | - | - | -
L-isoleucine transport via ABC system (periplasm) | ATP [cytosol] + H2O [cytosol] + L-Isoleucine [periplasm] → ADP [cytosol] + H+ [cytosol] + L-Isoleucine [cytosol] + Phosphate [cytosol] | several | - | (WP_007427619.1 and WP_007427620.1 and WP_007427621.1 and WP_040611018.1) or (WP_007427836.1 and WP_007427837.1 and WP_007427838.1 and WP_007427839.1 and WP_007427840.1) | -
Indole transport via proton symport, irreversible (periplasm) | H+ [cytosol] + Indole [cytosol] → H+ [periplasm] + Indole [periplasm] | several | - | WP_007427082.1 | -
Isethionate transport via ABC system (periplasm) | ATP [cytosol] + H2O [cytosol] + Isethionic acid [periplasm] → ADP [cytosol] + H+ [cytosol] + Isethionic acid [cytosol] + Phosphate [cytosol] | several | - | - | -
KDO(2)-lipid IV A transport via ABC system (periplasm) | ATP [cytosol] + H2O [cytosol] + KDO(2)-lipid IV(A) [cytosol] → ADP [cytosol] + H+ [cytosol] + Phosphate [cytosol] + KDO(2)-lipid IV(A) [periplasm] | several | - | WP_007427122.1 or WP_040610882.1 | -
L-leucine transport via ABC system (periplasm) | ATP [cytosol] + H2O [cytosol] + L-Leucine [periplasm] → ADP [cytosol] + H+ [cytosol] + L-Leucine [cytosol] + Phosphate [cytosol] | several | - | (WP_007427619.1 and WP_007427620.1 and WP_007427621.1 and WP_040611018.1) or (WP_007425847.1 and WP_007425848.1 and WP_007425849.1 and WP_007425850.1 and WP_007425851.1) or (WP_007427836.1 and WP_007427837.1 and WP_007427838.1 and WP_007427839.1 and WP_007427840.1) | -
L-lysine transport out via proton antiport (cytoplasm to periplasm) | L-Lysine [cytosol] + H+ [periplasm] → H+ [cytosol] + L-Lysine [periplasm] | several | - | WP_007427085.1 | -
Methanol reversible transport via diffusion (periplasm) | Methanol [periplasm] ⇌ Methanol [cytosol] | several | - | none (spontaneous) | -
Methanesulfonate transport via ABC system (periplasm) | ATP [cytosol] + H2O [cytosol] + Methanesulfonate [periplasm] → ADP [cytosol] + H+ [cytosol] + Methanesulfonate [cytosol] + Phosphate [cytosol] | several | - | - | -
NMN transport via NMN glycohydrolase (periplasm) | H2O [cytosol] + NMN [periplasm] → H+ [cytosol] + Nicotinamide [cytosol] + Alpha-D-Ribose 5-phosphate [cytosol] | several | 3.2.2.14 | - | -
Nitrate transport in via proton symport (periplasm) | H+ [periplasm] + Nitrate [periplasm] → H+ [cytosol] + Nitrate [cytosol] | several | - | WP_007426229.1 | -
Phosphatidate transport via ABC system (n-C12:0, periplasm) | ATP [cytosol] + H2O [cytosol] + 1,2-didodecanoyl-sn-glycerol 3-phosphate [cytosol] → ADP [cytosol] + H+ [cytosol] + Phosphate [cytosol] + 1,2-didodecanoyl-sn-glycerol 3-phosphate [periplasm] | several | - | WP_007427122.1 or WP_040610882.1 | -
Phosphatidate transport via ABC system (n-C14:0, periplasm) | ATP [cytosol] + H2O [cytosol] + 1,2-ditetradecanoyl-sn-glycerol 3-phosphate [cytosol] → ADP [cytosol] + H+ [cytosol] + Phosphate [cytosol] + 1,2-ditetradecanoyl-sn-glycerol 3-phosphate [periplasm] | several | - | WP_007427122.1 or WP_040610882.1 | -
Phosphatidate transport via ABC system (n-C14:1, periplasm) | ATP [cytosol] + H2O [cytosol] + 1,2-ditetradec-7-enoyl-sn-glycerol 3-phosphate [cytosol] → ADP [cytosol] + H+ [cytosol] + Phosphate [cytosol] + 1,2-ditetradec-7-enoyl-sn-glycerol 3-phosphate [periplasm] | several | - | WP_007427122.1 or WP_040610882.1 | -
Phosphatidate transport via ABC system (n-C16:0, periplasm) | ATP [cytosol] + H2O [cytosol] + 1,2-dihexadecanoyl-sn-glycerol 3-phosphate [cytosol] → ADP [cytosol] + H+ [cytosol] + Phosphate [cytosol] + 1,2-dihexadecanoyl-sn-glycerol 3-phosphate [periplasm] | several | - | WP_007427122.1 or WP_040610882.1 | -
Phosphatidate transport via ABC system (n-C16:1, periplasm) | ATP [cytosol] + H2O [cytosol] + 1,2-dihexadec-9-enoyl-sn-glycerol 3-phosphate [cytosol] → ADP [cytosol] + H+ [cytosol] + Phosphate [cytosol] + 1,2-dihexadec-9-enoyl-sn-glycerol 3-phosphate [periplasm] | several | - | WP_007427122.1 or WP_040610882.1 | -
Phosphatidate transport via ABC system (n-C18:0, periplasm) | ATP [cytosol] + H2O [cytosol] + 1,2-dioctadecanoyl-sn-glycerol 3-phosphate [cytosol] → ADP [cytosol] + H+ [cytosol] + Phosphate [cytosol] + 1,2-dioctadecanoyl-sn-glycerol 3-phosphate [periplasm] | several | - | WP_007427122.1 or WP_040610882.1 | -
Phosphatidate transport via ABC system (n-C18:1, periplasm) | ATP [cytosol] + H2O [cytosol] + 1,2-dioctadec-11-enoyl-sn-glycerol 3-phosphate [cytosol] → ADP [cytosol] + H+ [cytosol] + Phosphate [cytosol] + 1,2-dioctadec-11-enoyl-sn-glycerol 3-phosphate [periplasm] | several | - | WP_007427122.1 or WP_040610882.1 | -
Phenylacetic acid transport via sodium symport MSF | Sodium [periplasm] + Phenylacetic acid [periplasm] ⇌ Sodium [cytosol] + Phenylacetic acid [cytosol] | several | - | - | -
Phosphatidylethanolamine transport via ABC system (n-C12:0, periplasm) | ATP [cytosol] + H2O [cytosol] + Phosphatidylethanolamine (didodecanoyl, n-C12:0) [cytosol] → ADP [cytosol] + H+ [cytosol] + Phosphate [cytosol] + Phosphatidylethanolamine (didodecanoyl, n-C12:0) [periplasm] | several | - | WP_007426631.1 or WP_007427122.1 or WP_040610882.1 | -
Phosphatidylethanolamine transport via ABC system (n-C14:0, periplasm) | ATP [cytosol] + H2O [cytosol] + Phosphatidylethanolamine (ditetradecanoyl, n-C14:0) [cytosol] → ADP [cytosol] + H+ [cytosol] + Phosphate [cytosol] + Phosphatidylethanolamine (ditetradecanoyl, n-C14:0) [periplasm] | several | - | WP_007427122.1 or WP_040610882.1 | -
Phosphatidylethanolamine transport via ABC system (n-C14:1, periplasm) | ATP [cytosol] + H2O [cytosol] + Phosphatidylethanolamine (ditetradec-7-enoyl, n-C14:1) [cytosol] → ADP [cytosol] + H+ [cytosol] + Phosphate [cytosol] + Phosphatidylethanolamine (ditetradec-7-enoyl, n-C14:1) [periplasm] | several | - | WP_007427122.1 or WP_040610882.1 | -
Phosphatidylethanolamine transport via ABC system (n-C16:0, periplasm) | ATP [cytosol] + H2O [cytosol] + Phosphatidylethanolamine (dihexadecanoyl, n-C16:0) [cytosol] → ADP [cytosol] + H+ [cytosol] + Phosphate [cytosol] + Phosphatidylethanolamine (dihexadecanoyl, n-C16:0) [periplasm] | several | - | WP_007426631.1 or WP_007427122.1 or WP_040610882.1 | -
Phosphatidylethanolamine transport via ABC system (n-C16:1, periplasm) | ATP [cytosol] + H2O [cytosol] + Phosphatidylethanolamine (dihexadec-9enoyl, n-C16:1) [cytosol] → ADP [cytosol] + H+ [cytosol] + Phosphate [cytosol] + Phosphatidylethanolamine (dihexadec-9enoyl, n-C16:1) [periplasm] | several | - | WP_007426631.1 or WP_007427122.1 or WP_040610882.1 | -
Phosphatidylethanolamine transport via ABC system (n-C18:0, periplasm) | ATP [cytosol] + H2O [cytosol] + Phosphatidylethanolamine (dioctadecanoyl, n-C18:0) [cytosol] → ADP [cytosol] + H+ [cytosol] + Phosphate [cytosol] + Phosphatidylethanolamine (dioctadecanoyl, n-C18:0) [periplasm] | several | - | WP_007426631.1 or WP_007427122.1 or WP_040610882.1 | -
Phosphatidylethanolamine transport via ABC system (n-C18:1, periplasm) | ATP [cytosol] + H2O [cytosol] + Phosphatidylethanolamine (dioctadec-11-enoyl, n-C18:1) [cytosol] → ADP [cytosol] + H+ [cytosol] + Phosphate [cytosol] + Phosphatidylethanolamine (dioctadec-11-enoyl, n-C18:1) [periplasm] | several | - | WP_007426631.1 or WP_007427122.1 or WP_040610882.1 | -
Phosphatidylglycerol transport via ABC system (n-C12:0, periplasm) | ATP [cytosol] + H2O [cytosol] + Phosphatidylglycerol (didodecanoyl, n-C12:0) [cytosol] → ADP [cytosol] + H+ [cytosol] + Phosphate [cytosol] + Phosphatidylglycerol (didodecanoyl, n-C12:0) [periplasm] | several | - | WP_007427122.1 or WP_040610882.1 | -
Phosphatidylglycerol transport via ABC system (n-C14:0, periplasm) | ATP [cytosol] + H2O [cytosol] + Phosphatidylglycerol (ditetradecanoyl, n-C14:0) [cytosol] → ADP [cytosol] + H+ [cytosol] + Phosphate [cytosol] + Phosphatidylglycerol (ditetradecanoyl, n-C14:0) [periplasm] | several | - | WP_007427122.1 or WP_040610882.1 | -
Phosphatidylglycerol transport via ABC system (n-C14:1, periplasm) | ATP [cytosol] + H2O [cytosol] + Phosphatidylglycerol (ditetradec-7-enoyl, n-C14:1) [cytosol] → ADP [cytosol] + H+ [cytosol] + Phosphate [cytosol] + Phosphatidylglycerol (ditetradec-7-enoyl, n-C14:1) [periplasm] | several | - | WP_007427122.1 or WP_040610882.1 | -
Phosphatidylglycerol transport via ABC system (n-C16:0, periplasm) | ATP [cytosol] + H2O [cytosol] + Phosphatidylglycerol (dihexadecanoyl, n-C16:0) [cytosol] → ADP [cytosol] + H+ [cytosol] + Phosphate [cytosol] + Phosphatidylglycerol (dihexadecanoyl, n-C16:0) [periplasm] | several | - | WP_007427122.1 or WP_040610882.1 | -
Phosphatidylglycerol transport via ABC system (n-C16:1, periplasm) | ATP [cytosol] + H2O [cytosol] + Phosphatidylglycerol (dihexadec-9-enoyl, n-C16:1) [cytosol] → ADP [cytosol] + H+ [cytosol] + Phosphate [cytosol] + Phosphatidylglycerol (dihexadec-9-enoyl, n-C16:1) [periplasm] | several | - | WP_007427122.1 or WP_040610882.1 | -
Phosphatidylglycerol transport via ABC system (n-C18:0, periplasm) | ATP [cytosol] + H2O [cytosol] + Phosphatidylglycerol (dioctadecanoyl, n-C18:0) [cytosol] → ADP [cytosol] + H+ [cytosol] + Phosphate [cytosol] + Phosphatidylglycerol (dioctadecanoyl, n-C18:0) [periplasm] | several | - | WP_007427122.1 or WP_040610882.1 | -
Phosphatidylglycerol transport via ABC system (n-C18:1, periplasm) | ATP [cytosol] + H2O [cytosol] + Phosphatidylglycerol (dioctadec-11-enoyl, n-C18:1) [cytosol] → ADP [cytosol] + H+ [cytosol] + Phosphate [cytosol] + Phosphatidylglycerol (dioctadec-11-enoyl, n-C18:1) [periplasm] | several | - | WP_007427122.1 or WP_040610882.1 | -
Phosphatidylglycerophosphate transport via ABC system (n-C12:0, periplasm) | ATP [cytosol] + H2O [cytosol] + Phosphatidylglycerophosphate (didodecanoyl, n-C12:0) [cytosol] → ADP [cytosol] + H+ [cytosol] + Phosphate [cytosol] + Phosphatidylglycerophosphate (didodecanoyl, n-C12:0) [periplasm] | several | - | WP_007426631.1 or WP_007427122.1 or WP_040610882.1 | -
Phosphatidylglycerophosphate transport via ABC system (n-C14:0, periplasm) | ATP [cytosol] + H2O [cytosol] + Phosphatidylglycerophosphate (ditetradecanoyl, n-C14:0) [cytosol] → ADP [cytosol] + H+ [cytosol] + Phosphate [cytosol] + Phosphatidylglycerophosphate (ditetradecanoyl, n-C14:0) [periplasm] | several | - | WP_007427122.1 or WP_040610882.1 | -
Phosphatidylglycerophosphate transport via ABC system (n-C14:1, periplasm) | ATP [cytosol] + H2O [cytosol] + Phosphatidylglycerophosphate (ditetradec-7-enoyl, n-C14:1) [cytosol] → ADP [cytosol] + H+ [cytosol] + Phosphate [cytosol] + Phosphatidylglycerophosphate (ditetradec-7-enoyl, n-C14:1) [periplasm] | several | - | WP_007427122.1 or WP_040610882.1 | -
Phosphatidylglycerophosphate transport via ABC system (n-C16:0, periplasm) | ATP [cytosol] + H2O [cytosol] + Phosphatidylglycerophosphate (dihexadecanoyl, n-C16:0) [cytosol] → ADP [cytosol] + H+ [cytosol] + Phosphate [cytosol] + Phosphatidylglycerophosphate (dihexadecanoyl, n-C16:0) [periplasm] | several | - | WP_007426631.1 or WP_007427122.1 or WP_040610882.1 | -
Phosphatidylglycerophosphate transport via ABC system (n-C16:1, periplasm) | ATP [cytosol] + H2O [cytosol] + Phosphatidylglycerophosphate (dihexadec-9-enoyl, n-C16:1) [cytosol] → ADP [cytosol] + H+ [cytosol] + Phosphate [cytosol] + Phosphatidylglycerophosphate (dihexadec-9-enoyl, n-C16:1) [periplasm] | several | - | WP_007426631.1 or WP_007427122.1 or WP_040610882.1 | -
Phosphatidylglycerophosphate transport via ABC system (n-C18:0, periplasm) | ATP [cytosol] + H2O [cytosol] + Phosphatidylglycerophosphate (dioctadecanoyl, n-C18:0) [cytosol] → ADP [cytosol] + H+ [cytosol] + Phosphate [cytosol] + Phosphatidylglycerophosphate (dioctadecanoyl, n-C18:0) [periplasm] | several | - | WP_007426631.1 or WP_007427122.1 or WP_040610882.1 | -
Phosphatidylglycerophosphate transport via ABC system (n-C18:1, periplasm) | ATP [cytosol] + H2O [cytosol] + Phosphatidylglycerophosphate (dioctadec-11-enoyl, n-C18:1) [cytosol] → ADP [cytosol] + H+ [cytosol] + Phosphate [cytosol] + Phosphatidylglycerophosphate (dioctadec-11-enoyl, n-C18:1) [periplasm] | several | - | WP_007426631.1 or WP_007427122.1 or WP_040610882.1 | -
H+/Propionate symporter (periplasm) | H+ [periplasm] + Propionate (n-C3:0) [periplasm] → H+ [cytosol] + Propionate (n-C3:0) [cytosol] | several | - | WP_007425656.1 | -
Na+/Propionate symporter (periplasm) | Sodium [periplasm] + Propionate (n-C3:0) [periplasm] → Sodium [cytosol] + Propionate (n-C3:0) [cytosol] | several | - | WP_007425656.1 | -
L-proline transport via ABC system (periplasm) | ATP [cytosol] + H2O [cytosol] + L-Proline [periplasm] → ADP [cytosol] + H+ [cytosol] + Phosphate [cytosol] + L-Proline [cytosol] | several | - | (WP_007425664.1 and WP_007425665.1 and WP_007425668.1) or (WP_007427619.1 and WP_007427620.1 and WP_007427621.1 and WP_040611018.1) or (WP_007425847.1 and WP_007425848.1 and WP_007425849.1 and WP_007425850.1 and WP_007425851.1) | -
L-Prolinylglycine (Pro-Gly) transport via ABC system (periplasm) | ATP [cytosol] + H2O [cytosol] + L-Prolinylglycine [periplasm] → ADP [cytosol] + H+ [cytosol] + Phosphate [cytosol] + L-Prolinylglycine [cytosol] | several | - | WP_007427293.1 and WP_007427294.1 and WP_007427295.1 and WP_007427296.1 and WP_007427298.1 | -
Putrescine transport via ABC system (periplasm) | ATP [cytosol] + H2O [cytosol] + Putrescine [periplasm] → ADP [cytosol] + H+ [cytosol] + Phosphate [cytosol] + Putrescine [cytosol] | several | 3.6.3.31 | WP_007425641.1 or (WP_007425641.1 and WP_007425642.1 and WP_007425644.1 and WP_007425645.1) | -
Pyruvate reversible transport via proton symport (periplasm) | H+ [periplasm] + Pyruvate [periplasm] ⇌ H+ [cytosol] + Pyruvate [cytosol] | several | - | WP_007425656.1 | -
Pyruvate transport via sodium symport | Sodium [periplasm] + Pyruvate [periplasm] → Sodium [cytosol] + Pyruvate [cytosol] | several | - | WP_007425656.1 | -
Salmochelin S4 transport via ABC system periplasm | ATP [cytosol] + H2O [cytosol] + Salmochelin-S4 [cytosol] → ADP [cytosol] + H+ [cytosol] + Phosphate [cytosol] + Salmochelin-S4 [periplasm] | several | - | WP_007426874.1 | -
Sulfoacetate transport via ABC system (periplasm) | ATP [cytosol] + H2O [cytosol] + Sulfoacetate [periplasm] → ADP [cytosol] + H+ [cytosol] + Phosphate [cytosol] + Sulfoacetate [cytosol] | several | - | - | -
Taurine transport via ABC system (periplasm) | ATP [cytosol] + H2O [cytosol] + Taurine [periplasm] → ADP [cytosol] + H+ [cytosol] + Phosphate [cytosol] + Taurine [cytosol] | several | 3.6.3.36 | - | -
UHBZ1t LPAREN pp RPAREN | H+ [periplasm] + 4-Hydroxybenzoate [periplasm] ⇌ 4-Hydroxybenzoate [cytosol] + H+ [cytosol] | several | - | - | -
Uridine transport in via proton symport (periplasm) | H+ [periplasm] + Uridine [periplasm] ⇌ H+ [cytosol] + Uridine [cytosol] | several | - | - | -
L-valine transport via ABC system (periplasm) | ATP [cytosol] + H2O [cytosol] + L-Valine [periplasm] → ADP [cytosol] + H+ [cytosol] + Phosphate [cytosol] + L-Valine [cytosol] | several | - | (WP_007427619.1 and WP_007427620.1 and WP_007427621.1 and WP_040611018.1) or (WP_007427836.1 and WP_007427837.1 and WP_007427838.1 and WP_007427839.1 and WP_007427840.1) | -
L-arginine transport via ABC system (periplasm) | ATP [cytosol] + H2O [cytosol] + L-Arginine [periplasm] → ADP [cytosol] + L-Arginine [cytosol] + H+ [cytosol] + Phosphate [cytosol] | several | 3.6.3.21 | WP_007427619.1 and WP_007427620.1 and WP_007427621.1 and WP_040611018.1 | -
L-arginine transport out via proton antiport (cytoplasm to periplasm) | L-Arginine [cytosol] + H+ [periplasm] → H+ [cytosol] + L-Arginine [periplasm] | several | - | WP_007427085.1 | -
L-cysteine uptake via ABC system (periplasm) | ATP [cytosol] + H2O [cytosol] + L-Cysteine [periplasm] → ADP [cytosol] + L-Cysteine [cytosol] + H+ [cytosol] + Phosphate [cytosol] | several | 3.6.3.21 | - | -
L-cysteine export via facilitated transport | L-Cysteine [cytosol] → L-Cysteine [periplasm] | several | - | WP_007426181.1 or WP_007427232.1 | -
Glutathione export via ABC system (cytoplasm to periplasm) | ATP [cytosol] + Reduced glutathione [cytosol] + H2O [cytosol] → ADP [cytosol] + H+ [cytosol] + Phosphate [cytosol] + Reduced glutathione [periplasm] | several | - | - | -
Reduced glutathione via ABC system (periplasm) | ATP [cytosol] + H2O [cytosol] + Reduced glutathione [periplasm] → ADP [cytosol] + Reduced glutathione [cytosol] + H+ [cytosol] + Phosphate [cytosol] | several | - | (WP_007426460.1 and WP_007426549.1 and WP_007426638.1 and WP_007426733.1) or (WP_007426549.1 and WP_007426636.1 and WP_007426638.1 and WP_007426733.1) | -
Spermidine transport via ABC system (periplasm) | ATP [cytosol] + H2O [cytosol] + Spermidine [periplasm] → ADP [cytosol] + H+ [cytosol] + Phosphate [cytosol] + Spermidine [cytosol] | several | 3.6.3.31 | WP_007425641.1 and WP_007425642.1 and WP_007425644.1 and WP_007425645.1 | -
Spermidine transport out via proton antiport (periplasm) | Spermidine [cytosol] + H+ [periplasm] → H+ [cytosol] + Spermidine [periplasm] | several | - | - | -
L-threonine efflux transport via proton antiport (periplasm) | L-Threonine [cytosol] + H+ [periplasm] → H+ [cytosol] + L-Threonine [periplasm] | several | - | WP_007426846.1 | -
L-threonine reversible transport via proton symport (periplasm) | H+ [periplasm] + L-Threonine [periplasm] ⇌ H+ [cytosol] + L-Threonine [cytosol] | several | - | - | -

Genes: WP_007425656.1, WP_007427293.1, WP_007427294.1, WP_007427295.1, WP_007427296.1, WP_007427298.1, WP_007427901.1, WP_007427619.1, WP_007427620.1, WP_007427621.1, WP_040611018.1, WP_007427085.1, WP_007426181.1, WP_007427232.1, WP_007427868.1, WP_007427969.1, WP_007426874.1, WP_040610552.1, WP_007426080.1, WP_007426081.1, WP_007426083.1, WP_040610561.1, WP_007425792.1, WP_007425793.1, WP_007425794.1, WP_007425795.1, WP_007425664.1, WP_007425665.1, WP_007425668.1, WP_007426460.1, WP_007426549.1, WP_007426638.1, WP_007426733.1, WP_007426636.1, WP_007427836.1, WP_007427837.1, WP_007427838.1, WP_007427839.1, WP_007427840.1, WP_007427082.1, WP_007427122.1, WP_040610882.1, WP_007425847.1, WP_007425848.1, WP_007425849.1, WP_007425850.1, WP_007425851.1, WP_007426229.1, WP_007426631.1, WP_007425641.1, WP_007425642.1, WP_007425644.1, WP_007425645.1, WP_007426846.1